Membrane Lipid Metabolism in Moraxella boevrei DSM 14165
Subsystem of EMBL GEMs Moraxella boevrei DSM 14165, a genome-scale metabolic model of Moraxella boevrei DSM 14165. It holds 43 reactions and 16 genes.
The model file names no subsystems; reactions are grouped by the subsystem or pathway that their identifiers have in BiGG, VMH, KEGG or MetaCyc, so a group may be only a fragment of its pathway.

- Butanoyl-CoA + Flavin adenine dinucleotide oxidized ⇌ Crotonoyl-CoA + Flavin adenine dinucleotide reduced in the cytosol. Acyl-CoA dehydrogenase (butanoyl-CoA) (EC 1.3.99.3), encoded by WP_019518653.1 or WP_019518850.1.
- (S)-3-Hydroxybutanoyl-CoA ⇌ Crotonoyl-CoA + H2O in the cytosol. 3-hydroxyacyl-CoA dehydratase (3-hydroxybutanoyl-CoA) (EC 4.2.1.55), encoded by WP_019519735.1.
- Flavin adenine dinucleotide oxidized + Hexanoyl-CoA (n-C6:0CoA) ⇌ Flavin adenine dinucleotide reduced + Trans-Hex-2-enoyl-CoA in the cytosol. Acyl-CoA dehydrogenase (hexanoyl-CoA) (EC 1.3.99.3), encoded by WP_019518653.1 or WP_019518850.1.
- (S)-3-Hydroxyhexanoyl-CoA ⇌ H2O + Trans-Hex-2-enoyl-CoA in the cytosol. 3-hydroxyacyl-CoA dehydratase (3-hydroxyhexanoyl-CoA) (EC 4.2.1.74), encoded by WP_019519735.1 or WP_019520641.1.
- Flavin adenine dinucleotide oxidized + Octanoyl-CoA (n-C8:0CoA) ⇌ Flavin adenine dinucleotide reduced + Trans-Oct-2-enoyl-CoA in the cytosol. Acyl-CoA dehydrogenase (octanoyl-CoA) (EC 1.3.99.3), encoded by WP_019518653.1 or WP_019518850.1.
- (S)-3-Hydroxyoctanoyl-CoA ⇌ H2O + Trans-Oct-2-enoyl-CoA in the cytosol. 3-hydroxyacyl-CoA dehydratase (3-hydroxyoctanoyl-CoA) (EC 4.2.1.74), encoded by WP_019519735.1 or WP_019520641.1.
- Dodecanoyl-CoA (n-C12:0CoA) + Flavin adenine dinucleotide oxidized → Trans-Dodec-2-enoyl-CoA + Flavin adenine dinucleotide reduced in the cytosol. Acyl-CoA dehydrogenase (dodecanoyl-CoA) (EC 1.3.99.3), encoded by WP_019518653.1 or WP_019518850.1.
- (S)-3-Hydroxydodecanoyl-CoA ⇌ Trans-Dodec-2-enoyl-CoA + H2O in the cytosol. 3-hydroxyacyl-CoA dehydratase (3-hydroxydodecanoyl-CoA) (EC 4.2.1.74), encoded by WP_019519735.1.
- Flavin adenine dinucleotide oxidized + Tetradecanoyl-CoA (n-C14:0CoA) ⇌ Flavin adenine dinucleotide reduced + Trans-Tetradec-2-enoyl-CoA in the cytosol. Acyl-CoA dehydrogenase (tetradecanoyl-CoA) (EC 1.3.99.3), encoded by WP_019518653.1 or WP_019518850.1.
- Tetradecenoyl-CoA (n-C14:1CoA) ⇌ Trans-Tetradec-2-enoyl-CoA in the cytosol. 3-cis-2-trans-enoyl-CoA isomerase (EC 5.3.3.8), encoded by WP_019519389.1.
- (S)-3-Hydroxytetradecanoyl-CoA ⇌ H2O + Trans-Tetradec-2-enoyl-CoA in the cytosol. 3-hydroxyacyl-CoA dehydratase (3-hydroxytetradecanoyl-CoA) (EC 4.2.1.74), encoded by WP_019519735.1 or WP_019520641.1.
- Flavin adenine dinucleotide oxidized + Stearoyl-CoA (n-C18:0CoA) ⇌ Flavin adenine dinucleotide reduced + Trans-Octadec-2-enoyl-CoA in the cytosol. Acyl-CoA dehydrogenase (octadecanoyl-CoA), encoded by WP_019518653.1 or WP_019518850.1.
- Octadecenoyl-CoA (n-C18:1CoA) ⇌ Trans-Octadec-2-enoyl-CoA in the cytosol. 3-cis-2-trans-enoyl-CoA isomerase (EC 5.3.3.8), encoded by WP_019519389.1.
- (S)-3-Hydroxyoctadecanoyl-CoA ⇌ H2O + Trans-Octadec-2-enoyl-CoA in the cytosol. 3-hydroxyacyl-CoA dehydratase (3-hydroxyoctadecanoyl-CoA) (EC 4.2.1.134), no gene assigned.
- Hexadecenoyl-CoA (n-C16:1CoA) ⇌ Trans-Hexadec-2-enoyl-CoA in the cytosol. 3-cis-2-trans-enoyl-CoA isomerase (EC 5.3.3.8), encoded by WP_019519389.1.
- Flavin adenine dinucleotide oxidized + Palmitoyl-CoA (n-C16:0CoA) ⇌ Flavin adenine dinucleotide reduced + Trans-Hexadec-2-enoyl-CoA in the cytosol. Acyl-CoA dehydrogenase (hexadecanoyl-CoA) (EC 1.3.99.3), encoded by WP_019518653.1 or WP_019518850.1.
- (S)-3-Hydroxyhexadecanoyl-CoA ⇌ H2O + Trans-Hexadec-2-enoyl-CoA in the cytosol. 3-hydroxyacyl-CoA dehydratase (3-hydroxyhexadecanoyl-CoA) (EC 4.2.1.74), encoded by WP_019519735.1 or WP_019520641.1.
- (S)-3-Hydroxydecanoyl-CoA ⇌ Trans-Dec-2-enoyl-CoA + H2O in the cytosol. 3-hydroxyacyl-CoA dehydratase (3-hydroxydecanoyl-CoA) (EC 4.2.1.74), encoded by WP_019519735.1 or WP_019520641.1.
- Decanoyl-CoA (n-C10:0CoA) + Flavin adenine dinucleotide oxidized ⇌ Trans-Dec-2-enoyl-CoA + Flavin adenine dinucleotide reduced in the cytosol. Acyl-CoA dehydrogenase (decanoyl-CoA) (EC 1.3.99.3), encoded by WP_019518653.1 or WP_019518850.1.
- (S)-3-Hydroxybutanoyl-CoA + Nicotinamide adenine dinucleotide → Acetoacetyl-CoA + H+ + Nicotinamide adenine dinucleotide - reduced in the cytosol. 3-hydroxyacyl-CoA dehydrogenase (acetoacetyl-CoA) (EC 1.1.1.35), encoded by WP_019519389.1 or WP_019519735.1.
- 2 Acetyl-CoA ⇌ Acetoacetyl-CoA + Coenzyme A in the cytosol. Acetyl-CoA C-acetyltransferase (EC 2.3.1.9), encoded by WP_019519526.1 or WP_019519736.1.
- Acetoacetyl-CoA + Coenzyme A → 2 Acetyl-CoA in the cytosol. 3-ketoacyl-CoA thiolase (EC 2.3.1.9), encoded by WP_019519526.1 or WP_019519736.1.
- Acetyl-CoA + Butanoyl-CoA ⇌ 3-Oxohexanoyl-CoA + Coenzyme A in the cytosol. Acetyl-CoA C-acyltransferase (butanoyl-CoA) (r) (EC 2.3.1.9), encoded by WP_019519526.1 or WP_019519736.1.
- Acetyl-CoA + Hexanoyl-CoA (n-C6:0CoA) ⇌ 3-Oxooctanoyl-CoA + Coenzyme A in the cytosol. Acetyl-CoA C-acyltransferase (hexanoyl-CoA) (r) (EC 2.3.1.9), encoded by WP_019519526.1 or WP_019519736.1.
- Acetyl-CoA + Octanoyl-CoA (n-C8:0CoA) ⇌ 3-Oxodecanoyl-CoA + Coenzyme A in the cytosol. Acetyl-CoA C-acyltransferase (octanoyl-CoA) (r) (EC 2.3.1.9), encoded by WP_019519526.1 or WP_019519736.1.
- Acetyl-CoA + Dodecanoyl-CoA (n-C12:0CoA) ⇌ 3-Oxotetradecanoyl-CoA + Coenzyme A in the cytosol. Acetyl-CoA C-acyltransferase (dodecanoyl-CoA) (r) (EC 2.3.1.9), encoded by WP_019519526.1 or WP_019519736.1.
- Acetyl-CoA + Tetradecanoyl-CoA (n-C14:0CoA) ⇌ 3-Oxohexadecanoyl-CoA + Coenzyme A in the cytosol. Acetyl-CoA C-acyltransferase (tetradecanoyl-CoA) (r) (EC 2.3.1.9), encoded by WP_019519526.1 or WP_019519736.1.
- 3-Oxooctadecanoyl-CoA + Coenzyme A ⇌ Acetyl-CoA + Palmitoyl-CoA (n-C16:0CoA) in the cytosol. Acetyl-CoA acyltransferase (hexadecanoyl-CoA), (r), encoded by WP_019519526.1 or WP_019519736.1.
- Acetyl-CoA + ATP + Bicarbonate → ADP + H+ + Malonyl-CoA + Phosphate in the cytosol. Acetyl-CoA carboxylase (EC 6.4.1.2), encoded by WP_019519577.1 and WP_019519578.1 and WP_019520024.1 and WP_019520367.1.
- Acyl carrier protein + Malonyl-CoA ⇌ Coenzyme A + Malonyl-[acyl-carrier protein] in the cytosol. Malonyl-CoA-ACP transacylase (EC 2.3.1.86), encoded by WP_019519303.1 or (WP_019519300.1 and WP_019519303.1).
- Acetyl-ACP + H+ + Malonyl-[acyl-carrier protein] → Acyl carrier protein + Acetoacetyl-ACP + CO2 in the cytosol. Beta-ketoacyl-ACP synthase (EC 2.3.1.86), encoded by WP_019518595.1 or WP_019519424.1.
- Acyl carrier protein + Acetyl-CoA ⇌ Acetyl-ACP + Coenzyme A in the cytosol. Acetyl-CoA ACP transacylase (EC 2.3.1.86), encoded by WP_019518595.1 or (WP_019518595.1 and WP_019519300.1).
- Acetyl-CoA + H+ + Malonyl-[acyl-carrier protein] → Acetoacetyl-ACP + CO2 + Coenzyme A in the cytosol. Beta-ketoacyl-ACP synthase (2) (EC 2.3.1.180), encoded by WP_019518595.1.
- Dodecanoyl-ACP (n-C12:0ACP) + 2 H+ + Malonyl-[acyl-carrier protein] + Nicotinamide adenine dinucleotide phosphate - reduced → (R)-3-Hydroxytetradecanoyl-[acyl-carrier protein] + Acyl carrier protein + CO2 + Nicotinamide adenine dinucleotide phosphate in the cytosol. 3-hydroxy-myristoyl-ACP synthesis, encoded by WP_019519302.1 and WP_019519424.1.
- H+ + Malonyl-[acyl-carrier protein] → Acetyl-ACP + CO2 in the cytosol. Malonyl-ACP decarboxylase (EC 4.1.1.87), encoded by WP_019518595.1.
- (S)-3-Hydroxyhexanoyl-CoA + Nicotinamide adenine dinucleotide → 3-Oxohexanoyl-CoA + H+ + Nicotinamide adenine dinucleotide - reduced in the cytosol. 3-hydroxyacyl-CoA dehydrogenase (3-oxohexanoyl-CoA) (EC 1.1.1.35), encoded by WP_019519389.1 or WP_019519735.1.
- (S)-3-Hydroxyoctanoyl-CoA + Nicotinamide adenine dinucleotide → 3-Oxooctanoyl-CoA + H+ + Nicotinamide adenine dinucleotide - reduced in the cytosol. 3-hydroxyacyl-CoA dehydrogenase (3-oxooctanoyl-CoA) (EC 1.1.1.35), encoded by WP_019519389.1 or WP_019519735.1.
- (S)-3-Hydroxydecanoyl-CoA + Nicotinamide adenine dinucleotide → 3-Oxodecanoyl-CoA + H+ + Nicotinamide adenine dinucleotide - reduced in the cytosol. 3-hydroxyacyl-CoA dehydrogenase (3-oxodecanoyl-CoA) (EC 1.1.1.35), encoded by WP_019519389.1 or WP_019519735.1.
- (S)-3-Hydroxydodecanoyl-CoA + Nicotinamide adenine dinucleotide → 3-Oxododecanoyl-CoA + H+ + Nicotinamide adenine dinucleotide - reduced in the cytosol. 3-hydroxyacyl-CoA dehydrogenase (3-oxododecanoyl-CoA) (EC 1.1.1.35), encoded by WP_019519389.1 or WP_019519735.1.
- 3-Oxododecanoyl-CoA + Coenzyme A → Acetyl-CoA + Decanoyl-CoA (n-C10:0CoA) in the cytosol. Acetyl-CoA C-acyltransferase (decanoyl-CoA) (r) (EC 2.3.1.9), encoded by WP_019519526.1 or WP_019519736.1.
- (S)-3-Hydroxytetradecanoyl-CoA + Nicotinamide adenine dinucleotide → 3-Oxotetradecanoyl-CoA + H+ + Nicotinamide adenine dinucleotide - reduced in the cytosol. 3-hydroxyacyl-CoA dehydrogenase (3-oxotetradecanoyl-CoA) (EC 1.1.1.35), encoded by WP_019519389.1 or WP_019519735.1.
- (S)-3-Hydroxyhexadecanoyl-CoA + Nicotinamide adenine dinucleotide → 3-Oxohexadecanoyl-CoA + H+ + Nicotinamide adenine dinucleotide - reduced in the cytosol. 3-hydroxyacyl-CoA dehydrogenase (3-oxohexadecanoyl-CoA) (EC 1.1.1.35), encoded by WP_019519389.1 or WP_019519735.1.
- (S)-3-Hydroxyoctadecanoyl-CoA + Nicotinamide adenine dinucleotide → 3-Oxooctadecanoyl-CoA + H+ + Nicotinamide adenine dinucleotide - reduced in the cytosol. 3-hydroxyacyl-CoA dehydrogenase (3-oxooctadecanoyl-CoA) (EC 1.1.1.35), encoded by WP_019519389.1.